# Linoleic acid metabolism - Hippocampus comes (tiger tail seahorse)
KEGG pathway hcq00591
Organism: Hippocampus comes (tiger tail seahorse) (Eukaryotes > Animals > Fishes > other Teleostei)
Projected from a reference pathway through KEGG orthologs, so not all of it need apply to this organism.
Class: Metabolism > Lipid metabolism

## Reactions
- Phosphatidylcholine => Linoleate. Phosphatidylcholine + H2O <=> 1-Acyl-sn-glycero-3-phosphocholine + Linoleate (R07064, EC 3.1.1.4). Catalysed by phospholipase B1, membrane-associated: 109517215; cytosolic phospholipase A2: 109523190; calcium-independent phospholipase A2: pla2g6 (109511513).
